Pyrimidine metabolism - Tepidimonas taiwanensis
KEGG pathway ttw00240
Organism: Tepidimonas taiwanensis (Prokaryotes > Bacteria > Betaproteobacteria > Tepidimonas)
The steps and any description are KEGG's general ones. This genome's genes are matched to them by orthology.
Class: Metabolism > Nucleotide metabolism

Pyrimidine deoxyribonucleotide biosynthesis, UDP => dTTP (module M00938, complete in this genome):
1. UDP => dUDP. dUDP + Thioredoxin disulfide + H2O <=> Thioredoxin + UDP (R02018, EC 1.17.4.1). Catalysed by ribonucleoside-diphosphate reductase alpha chain: LCC91_04795, LCC91_09430; ribonucleoside-diphosphate reductase beta chain: LCC91_09435.
2. dUDP <=> dUTP. ATP + dUDP <=> ADP + dUTP (R02331, EC 2.7.4.6). Catalysed by nucleoside-diphosphate kinase: ndk (LCC91_04075).
3. dUTP => dUMP. dUTP + H2O <=> dUMP + Diphosphate (R02100, EC 3.6.1.23). Catalysed by dUTP diphosphatase: dut (LCC91_06275), dut (LCC91_07865).
4. dUMP => dTMP. dUMP + 5,10-Methylenetetrahydrofolate <=> Dihydrofolate + dTMP (R02101, EC 2.1.1.45). Catalysed by thymidylate synthase: LCC91_01940.
5. dTMP => dTDP. ATP + dTMP <=> ADP + dTDP (R02094, EC 2.7.4.9). Catalysed by dTMP kinase: tmk (LCC91_05250).
6. dTDP <=> dTTP. ATP + dTDP <=> ADP + dTTP (R02093, EC 2.7.4.6). Catalysed by nucleoside-diphosphate kinase: ndk.

Pyrimidine ribonucleotide biosynthesis, UMP => UDP/UTP,CDP/CTP (module M00052, complete in this genome):
1. UMP <=> UDP. ATP + UMP <=> ADP + UDP (R00158, EC 2.7.4.22). Catalysed by uridylate kinase: pyrH (LCC91_05855).
2. UDP <=> UTP. ATP + UDP <=> ADP + UTP (R00156, EC 2.7.4.6). Catalysed by nucleoside-diphosphate kinase: ndk.
3. UTP => CTP. ATP + UTP + Ammonia <=> ADP + Orthophosphate + CTP (R00571, EC 6.3.4.2). Catalysed by CTP synthase: LCC91_06785. Alternatively: ATP + UTP + L-Glutamine + H2O <=> ADP + Orthophosphate + CTP + L-Glutamate (R00573, EC 6.3.4.2). Catalysed by CTP synthase: LCC91_06785.
4. CTP <=> CDP. ATP + CDP <=> ADP + CTP (R00570, EC 2.7.4.6). Catalysed by nucleoside-diphosphate kinase: ndk.

Deoxyribonucleotide biosynthesis, ADP/GDP/CDP/UDP => dATP/dGTP/dCTP/dUTP (module M00053, complete in this genome):
1. ADP => dADP. dADP + Thioredoxin disulfide + H2O <=> Thioredoxin + ADP (R02017, EC 1.17.4.1). Catalysed by ribonucleoside-diphosphate reductase alpha chain: LCC91_04795, LCC91_09430; ribonucleoside-diphosphate reductase beta chain: LCC91_09435.
2. dADP => dATP. ATP + dADP <=> ADP + dATP (R01137, EC 2.7.4.6). Catalysed by nucleoside-diphosphate kinase: ndk.
3. New starting compound: GDP => dGDP. dGDP + Thioredoxin disulfide + H2O <=> GDP + Thioredoxin (R02019, EC 1.17.4.1). Catalysed by ribonucleoside-diphosphate reductase alpha chain: LCC91_04795, LCC91_09430; ribonucleoside-diphosphate reductase beta chain: LCC91_09435.
4. dGDP => dGTP. ATP + dGDP <=> ADP + dGTP (R01857, EC 2.7.4.6). Catalysed by nucleoside-diphosphate kinase: ndk.
5. New starting compound: CDP => dCDP. dCDP + Thioredoxin disulfide + H2O <=> Thioredoxin + CDP (R02024, EC 1.17.4.1). Catalysed by ribonucleoside-diphosphate reductase alpha chain: LCC91_04795, LCC91_09430; ribonucleoside-diphosphate reductase beta chain: LCC91_09435.
6. dCDP <=> dCTP. ATP + dCDP <=> ADP + dCTP (R02326, EC 2.7.4.6). Catalysed by nucleoside-diphosphate kinase: ndk.
7. New starting compound: UDP => dUDP. Reaction R02018 (LCC91_04795, LCC91_09430, LCC91_09435), as in step 1 of module M00938.
8. dUDP <=> dUTP. Reaction R02331 (ndk), as in step 2 of module M00938.

De novo pyrimidine biosynthesis, glutamine (+ PRPP) => UMP (module M00051, partly present):
1. L-Glutamine => Carbamoyl phosphate. 2 ATP + L-Glutamine + HCO3- + H2O <=> 2 ADP + Orthophosphate + L-Glutamate + Carbamoyl phosphate (R00575, EC 6.3.5.5). Catalysed by carbamoyl-phosphate synthase large subunit: carB (LCC91_05780); carbamoyl-phosphate synthase small subunit: carA (LCC91_05785).
2. Carbamoyl phosphate => N-Carbamoyl-L-aspartate. Carbamoyl phosphate + L-Aspartate <=> Orthophosphate + N-Carbamoyl-L-aspartate (R01397, EC 2.1.3.2). Catalysed by aspartate carbamoyltransferase catalytic subunit: LCC91_09575.
3. N-Carbamoyl-L-aspartate <=> (S)-Dihydroorotate. (S)-Dihydroorotate + H2O <=> N-Carbamoyl-L-aspartate (R01993, EC 3.5.2.3). Catalysed by dihydroorotase: LCC91_09570, pyrC (LCC91_10990).
4. (S)-Dihydroorotate <=> Orotate. (S)-Dihydroorotate + Quinone <=> Orotate + Hydroquinone (R01868, EC 1.3.5.2). Catalysed by dihydroorotate dehydrogenase: LCC91_04890.
5. Orotate + 5-Phospho-alpha-D-ribose 1-diphosphate <=> Orotidine 5'-phosphate. Orotidine 5'-phosphate + Diphosphate <=> Orotate + 5-Phospho-alpha-D-ribose 1-diphosphate (R01870, EC 2.4.2.10). Catalysed by orotate phosphoribosyltransferase: pyrE (LCC91_01430).
6. Orotidine 5'-phosphate => UMP. Orotidine 5'-phosphate <=> UMP + CO2 (R00965, EC 4.1.1.23). Catalysed by orotidine-5'-phosphate decarboxylase: pyrF (LCC91_00690).

Further reactions:
  3-Oxopropanoate => 3-Hydroxypropanoate. 3-Hydroxypropanoate + NADP+ <=> 3-Oxopropanoate + NADPH + H+ (R09289, EC 1.1.1.-). Catalysed by 3-hydroxypropanoate dehydrogenase: LCC91_07145.
  Uracil => UMP. UMP + Diphosphate <=> Uracil + 5-Phospho-alpha-D-ribose 1-diphosphate (R00966, EC 2.4.2.9). Catalysed by uracil phosphoribosyltransferase: upp (LCC91_08920); pyrimidine operon attenuation protein / uracil phosphoribosyltransferase: pyrR (LCC91_09580).
  UMP => Uridine. UMP + H2O <=> Uridine + Orthophosphate (R00963, EC 3.1.3.5). Catalysed by 5'-nucleotidase: LCC91_01455.
  Uridine <=> Uracil. Uridine + Orthophosphate <=> Uracil + alpha-D-Ribose 1-phosphate (R01876, EC 2.4.2.2). Catalysed by purine/pyrimidine-nucleoside phosphorylase: LCC91_06625.
  dUMP => dUDP. ATP + dUMP <=> ADP + dUDP (R02098, EC 2.7.4.9). Catalysed by dTMP kinase: tmk.
  dUMP => Deoxyuridine. dUMP + H2O <=> Deoxyuridine + Orthophosphate (R02102, EC 3.1.3.5). Catalysed by 5'-nucleotidase: LCC91_01455.
  Deoxyuridine <=> Uracil. Deoxyuridine + Orthophosphate <=> Uracil + 2-Deoxy-D-ribose 1-phosphate (R02484, EC 2.4.2.4). Catalysed by thymidine phosphorylase: LCC91_01550, deoA (LCC91_09490).
  dTMP => Thymidine. dTMP + H2O <=> Thymidine + Orthophosphate (R01569, EC 3.1.3.5). Catalysed by 5'-nucleotidase: LCC91_01455.
  Thymidine <=> Thymine + 2-Deoxy-D-ribose 1-phosphate. Thymidine + Orthophosphate <=> Thymine + 2-Deoxy-D-ribose 1-phosphate (R01570, EC 2.4.2.2, 2.4.2.4). Catalysed by thymidine phosphorylase: LCC91_01550, deoA; purine/pyrimidine-nucleoside phosphorylase: LCC91_06625.
  dTTP => dTMP. dTTP + H2O <=> dTMP + Diphosphate (R11323, EC 3.6.1.-). Catalysed by nucleoside triphosphate pyrophosphatase: LCC91_01525, LCC91_02295.
  UTP => UMP. UTP + H2O <=> UMP + Diphosphate (R00662, EC 3.6.1.-). Catalysed by nucleoside triphosphate pyrophosphatase: LCC91_01525, LCC91_02295.
  CTP => CMP. CTP + H2O <=> CMP + Diphosphate (R00515, EC 3.6.1.-). Catalysed by nucleoside triphosphate pyrophosphatase: LCC91_01525, LCC91_02295.
  Cytosine <=> Cytidine. Cytidine + Orthophosphate <=> Cytosine + alpha-D-Ribose 1-phosphate (R02296, EC 2.4.2.2). Catalysed by purine/pyrimidine-nucleoside phosphorylase: LCC91_06625.
  CMP => Cytidine. CMP + H2O <=> Cytidine + Orthophosphate (R00511, EC 3.1.3.5). Catalysed by 5'-nucleotidase: LCC91_01455.
  dCMP => Deoxycytidine. dCMP + H2O <=> Deoxycytidine + Orthophosphate (R01664, EC 3.1.3.5). Catalysed by 5'-nucleotidase: LCC91_01455.
  2'-Deoxy-5-hydroxymethylcytidine-5'-diphosphate => 2'-Deoxy-5-hydroxymethylcytidine-5'-triphosphate. 2'-Deoxy-5-hydroxymethylcytidine-5'-diphosphate + ATP <=> 2'-Deoxy-5-hydroxymethylcytidine-5'-triphosphate + ADP (R00139, EC 2.7.4.6). Catalysed by nucleoside-diphosphate kinase: ndk.
  Deoxycytidine => Deoxyuridine. Deoxycytidine + H2O <=> Deoxyuridine + Ammonia (R02485, EC 3.5.4.5). Catalysed by cytidine deaminase: LCC91_09475.
  dCTP => dUTP. dCTP + H2O <=> dUTP + Ammonia (R02325, EC 3.5.4.13). Catalysed by dCTP deaminase: dcd (LCC91_01870).
  Cytidine => Uridine. Cytidine + H2O <=> Uridine + Ammonia (R01878, EC 3.5.4.5). Catalysed by cytidine deaminase: LCC91_09475.

Modules complete in this genome:
  Pyrimidine ribonucleotide biosynthesis, UMP => UDP/UTP,CDP/CTP (M00052)
  Deoxyribonucleotide biosynthesis, ADP/GDP/CDP/UDP => dATP/dGTP/dCTP/dUTP (M00053)
  Pyrimidine deoxyribonucleotide biosynthesis, UDP => dTTP (M00938)
